Organism: Caenorhabditis elegans
EC: 2.6.1.19; 2.6.1.22
Copies in the complex: 2

Reactions catalysed
β-Alanine + Oxoglutaric acid => Malonic semialdehyde + L-Glutamic acid
γ-Aminobutyric acid + Oxoglutaric acid <=> Succinic acid semialdehyde + L-Glutamic acid

Enzyme or complex: 4-aminobutyrate aminotransferase, mitochondrial (Probable 4-aminobutyrate aminotransferase, mitochondrial, gta-1, UniProt Q21217)